# Porphyrin metabolism - Nocardia seriolae
KEGG pathway nsr00860
Organism: Nocardia seriolae (Prokaryotes > Bacteria > Actinomycetota > Nocardia)
Genes are placed on KEGG's reference pathway by orthology. The organism may not use every step.
Class: Metabolism > Metabolism of cofactors and vitamins

## Heme biosynthesis, bacteria, glutamyl-tRNA => coproporphyrin III => heme (module M00926, complete in this genome)
(1) L-Glutamyl-tRNA(Glu) => (S)-4-Amino-5-oxopentanoate. L-Glutamyl-tRNA(Glu) + NADPH + H+ <=> (S)-4-Amino-5-oxopentanoate + tRNA(Glu) + NADP+ (R04109, EC 1.2.1.70). Catalysed by glutamyl-tRNA reductase: hemA (NS506_00137).
(2) (S)-4-Amino-5-oxopentanoate => 5-Aminolevulinate. 5-Aminolevulinate <=> (S)-4-Amino-5-oxopentanoate (R02272, EC 5.4.3.8). Catalysed by glutamate-1-semialdehyde 2,1-aminomutase: hemL (NS506_00125).
(3) 5-Aminolevulinate => Porphobilinogen. 2 5-Aminolevulinate <=> Porphobilinogen + 2 H2O (R00036, EC 4.2.1.24). Catalysed by porphobilinogen synthase: hemB (NS506_00132).
(4) Porphobilinogen => Hydroxymethylbilane. 4 Porphobilinogen + H2O <=> Hydroxymethylbilane + 4 Ammonia (R00084, EC 2.5.1.61). Catalysed by hydroxymethylbilane synthase: hemC (NS506_00136).
(5) Hydroxymethylbilane => Uroporphyrinogen III. Hydroxymethylbilane <=> Uroporphyrinogen III + H2O (R03165, EC 4.2.1.75). Catalysed by uroporphyrinogen-III synthase: hemD (NS506_02145); uroporphyrinogen III methyltransferase / synthase: NS506_00135.
(6) Uroporphyrinogen III => Coproporphyrinogen III. Uroporphyrinogen III <=> Coproporphyrinogen III + 4 CO2 (R03197, EC 4.1.1.37). Catalysed by uroporphyrinogen decarboxylase: hemE (NS506_05840).
(7) Coproporphyrinogen III => Coproporphyrin III. Coproporphyrinogen III + 3 Oxygen <=> Coproporphyrin III + 3 Hydrogen peroxide (R04178, EC 1.3.3.15). Catalysed by protoporphyrinogen/coproporphyrinogen III oxidase: NS506_05839.
(8) Coproporphyrin III => Fe-coproporphyrin III. Fe-coproporphyrin III + 2 H+ <=> Coproporphyrin III + Fe2+ (R11329, EC 4.99.1.9). Catalysed by protoporphyrin/coproporphyrin ferrochelatase: hemH (NS506_04889).
(9) Fe-coproporphyrin III => Heme. Fe-coproporphyrin III + 2 Hydrogen peroxide <=> Heme + 2 CO2 + 4 H2O (R11522, EC 1.3.98.5). Catalysed by hydrogen peroxide-dependent heme synthase: NS506_05836.

## Siroheme biosynthesis, glutamyl-tRNA => siroheme (module M00846, complete in this genome)
(1) L-Glutamyl-tRNA(Glu) => (S)-4-Amino-5-oxopentanoate. Reaction R04109 (hemA), as in step 1 of module M00926.
(2) (S)-4-Amino-5-oxopentanoate => 5-Aminolevulinate. Reaction R02272 (hemL), as in step 2 of module M00926.
(3) 5-Aminolevulinate => Porphobilinogen. Reaction R00036 (hemB), as in step 3 of module M00926.
(4) Porphobilinogen => Hydroxymethylbilane. Reaction R00084 (hemC), as in step 4 of module M00926.
(5) Hydroxymethylbilane => Uroporphyrinogen III. Reaction R03165 (hemD, NS506_00135), as in step 5 of module M00926.
(6) Uroporphyrinogen III => Precorrin 2. 2 S-Adenosyl-L-methionine + Uroporphyrinogen III <=> 2 S-Adenosyl-L-homocysteine + Precorrin 2 (R03194, EC 2.1.1.107). Catalysed by uroporphyrin-III C-methyltransferase / precorrin-2 dehydrogenase / sirohydrochlorin ferrochelatase: cysG (NS506_06345); uroporphyrinogen III methyltransferase / synthase: NS506_00135.
(7) Precorrin 2 => Sirohydrochlorin. Precorrin 2 + NAD+ <=> Sirohydrochlorin + NADH + H+ (R03947, EC 1.3.1.76). Catalysed by uroporphyrin-III C-methyltransferase / precorrin-2 dehydrogenase / sirohydrochlorin ferrochelatase: cysG.
(8) Sirohydrochlorin => Siroheme. Siroheme + 2 H+ <=> Fe2+ + Sirohydrochlorin (R02864, EC 4.99.1.4). Catalysed by uroporphyrin-III C-methyltransferase / precorrin-2 dehydrogenase / sirohydrochlorin ferrochelatase: cysG.

## Cobalamin biosynthesis, aerobic, uroporphyrinogen III => precorrin 2 => cobyrinate a,c-diamide (module M00925, partly present)
(1) Uroporphyrinogen III => Precorrin 2. Reaction R03194 (cysG, NS506_00135), as in step 6 of module M00846.
(2) Precorrin 2 => Precorrin 3A. S-Adenosyl-L-methionine + Precorrin 2 <=> S-Adenosyl-L-homocysteine + Precorrin 3A + H+ (R03948, EC 2.1.1.130). Catalysed by precorrin-2 C20-methyltransferase / precorrin-3B C17-methyltransferase: cobA (NS506_05038).
(3) Precorrin 3A => Precorrin 3B. Precorrin 3A + Oxygen + NADH + H+ <=> Precorrin 3B + NAD+ + H2O (R05217, EC 1.14.13.83). Catalysed by precorrin-3B synthase: cobG (NS506_05033).
(4) Precorrin 3B => Precorrin 4. S-Adenosyl-L-methionine + Precorrin 3B <=> S-Adenosyl-L-homocysteine + Precorrin 4 (R05180, EC 2.1.1.131). Catalysed by precorrin-2 C20-methyltransferase / precorrin-3B C17-methyltransferase: cobA.
(5) Precorrin 4 => Precorrin 5. S-Adenosyl-L-methionine + Precorrin 4 <=> S-Adenosyl-L-homocysteine + Precorrin 5 (R05181, EC 2.1.1.133). Catalysed by precorrin-4/cobalt-precorrin-4 C11-methyltransferase: cobM (NS506_01445).
(6) Precorrin 5 => Precorrin 6X. Precorrin 6X + Acetate + S-Adenosyl-L-homocysteine <=> Precorrin 5 + S-Adenosyl-L-methionine + H2O (R05219, EC 2.1.1.152). Catalysed by precorrin-6A synthase: cobF (NS506_01475).
(7) Precorrin 6X => Precorrin 6Y. Precorrin 6Y + NADP+ <=> Precorrin 6X + NADPH + H+ (R05150, EC 1.3.1.54). Catalysed by precorrin-6A/cobalt-precorrin-6A reductase: NS506_05044.
(8) Precorrin 6Y => Precorrin 8X. 2 S-Adenosyl-L-methionine + Precorrin 6Y <=> 2 S-Adenosyl-L-homocysteine + Precorrin 8X + CO2 (R05149, EC 2.1.1.132). Catalysed by precorrin-6B C5,15-methyltransferase / cobalt-precorrin-6B C5,C15-methyltransferase: cobL (NS506_05068).
(9) Precorrin 8X <=> Hydrogenobyrinate (R05177, EC 5.4.99.61). Catalysed by precorrin-8X/cobalt-precorrin-8 methylmutase: NS506_05037.
(10) Hydrogenobyrinate => Hydrogenobyrinate a,c diamide. Hydrogenobyrinate + 2 L-Glutamine + 2 ATP + 2 H2O <=> Hydrogenobyrinate a,c diamide + 2 Orthophosphate + 2 L-Glutamate + 2 ADP (R05224, EC 6.3.5.9). Catalysed by cobyrinic acid a,c-diamide synthase: NS506_06354.
(11) Hydrogenobyrinate a,c diamide => Cob(II)yrinate a,c diamide. Hydrogenobyrinate a,c diamide + Cobalt ion + ATP + H2O <=> Cob(II)yrinate a,c diamide + Orthophosphate + ADP + H+ (R05227, EC 6.6.1.2). Catalysed by cobaltochelatase CobN: cobN (NS506_05031).

## Heme biosynthesis, plants and bacteria, glutamate => heme (module M00121, partly present)
(1) L-Glutamate => L-Glutamyl-tRNA(Glu). tRNA(Glu) + L-Glutamate + ATP <=> L-Glutamyl-tRNA(Glu) + Diphosphate + AMP (R05578, EC 6.1.1.17). Catalysed by glutamyl-tRNA synthetase: earS (NS506_00890), NS506_06560.
(2) L-Glutamyl-tRNA(Glu) => (S)-4-Amino-5-oxopentanoate. Reaction R04109 (hemA), as in step 1 of module M00926.
(3) (S)-4-Amino-5-oxopentanoate => 5-Aminolevulinate. Reaction R02272 (hemL), as in step 2 of module M00926.
(4) 5-Aminolevulinate => Porphobilinogen. Reaction R00036 (hemB), as in step 3 of module M00926.
(5) Porphobilinogen => Hydroxymethylbilane. Reaction R00084 (hemC), as in step 4 of module M00926.
(6) Hydroxymethylbilane => Uroporphyrinogen III. Reaction R03165 (hemD, NS506_00135), as in step 5 of module M00926.
(7) Uroporphyrinogen III => Coproporphyrinogen III. Reaction R03197 (hemE), as in step 6 of module M00926.
(8) Coproporphyrinogen III => Protoporphyrinogen IX. Reaction R03220 or R06895. No gene is listed for this step.
(9) Protoporphyrinogen IX => Protoporphyrin. Protoporphyrinogen IX + 3 Oxygen <=> Protoporphyrin + 3 Hydrogen peroxide (R03222, EC 1.3.3.4). Catalysed by protoporphyrinogen/coproporphyrinogen III oxidase: NS506_05839. Alternatively: Protoporphyrinogen IX + 3 Quinone <=> Protoporphyrin + 3 Hydroquinone (R09489, EC 1.3.5.3). Catalysed by menaquinone-dependent protoporphyrinogen oxidase: hemG (NS506_03685), NS506_04673, NS506_04302, NS506_04335, NS506_06213, NS506_07042.
(10) Protoporphyrin => Heme. Protoporphyrin + Fe2+ <=> Heme + 2 H+ (R00310, EC 4.98.1.1). Catalysed by protoporphyrin/coproporphyrin ferrochelatase: hemH.

## Cobalamin biosynthesis, cobyrinate a,c-diamide => cobalamin (module M00122, partly present)
(1) Cob(II)yrinate a,c diamide => Adenosyl cobyrinate a,c diamide. 2 ATP + 2 Cob(II)yrinate a,c diamide + [Reduced NADPH---hemoprotein reductase] <=> 2 Triphosphate + 2 Adenosyl cobyrinate a,c diamide + [Oxidized NADPH---hemoprotein reductase] (R12184, EC 2.5.1.17). Catalysed by cob(I)alamin adenosyltransferase: mmaB (NS506_07190); cob(I)alamin adenosyltransferase: NS506_06355.
(2) Adenosyl cobyrinate a,c diamide => Adenosyl cobyrinate hexaamide. Adenosyl cobyrinate a,c diamide + 4 L-Glutamine + 4 ATP + 4 H2O <=> Adenosyl cobyrinate hexaamide + 4 L-Glutamate + 4 Orthophosphate + 4 ADP (R05225, EC 6.3.5.10). Catalysed by adenosylcobyric acid synthase: cobQ (NS506_06361).
(3) Adenosyl cobyrinate hexaamide => Adenosyl cobinamide. ATP + Adenosyl cobyrinate hexaamide + (R)-1-Aminopropan-2-ol <=> ADP + Orthophosphate + Adenosyl cobinamide (R07302, EC 6.3.1.10). Catalysed by adenosylcobinamide-phosphate synthase: cbiB (NS506_03096).
(4) Adenosyl cobinamide => Adenosyl cobinamide phosphate. Reaction R05221 or R06558. No gene is listed for this step.
- Alternative to steps 3-4: Adenosyl cobyrinate hexaamide => Adenosyl cobinamide phosphate. Adenosyl cobyrinate hexaamide + D-1-Aminopropan-2-ol O-phosphate + ATP <=> Adenosyl cobinamide phosphate + ADP + Orthophosphate (R06529, EC 6.3.1.10). Catalysed by adenosylcobinamide-phosphate synthase: cbiB.
(5) Adenosyl cobinamide phosphate => Adenosine-GDP-cobinamide. Reaction R05222. No gene is listed for this step.
(6) New starting compound: Dimethylbenzimidazole => N1-(5-Phospho-alpha-D-ribosyl)-5,6-dimethylbenzimidazole. Nicotinate D-ribonucleotide + Dimethylbenzimidazole <=> Nicotinate + N1-(5-Phospho-alpha-D-ribosyl)-5,6-dimethylbenzimidazole + H+ (R04148, EC 2.4.2.21). Catalysed by nicotinate-nucleotide--dimethylbenzimidazole phosphoribosyltransferase: cobP (NS506_03256).
(7) N1-(5-Phospho-alpha-D-ribosyl)-5,6-dimethylbenzimidazole => alpha-Ribazole. N1-(5-Phospho-alpha-D-ribosyl)-5,6-dimethylbenzimidazole + H2O <=> alpha-Ribazole + Orthophosphate (R04594, EC 3.1.3.73). Catalysed by ribonuclease H / adenosylcobalamin/alpha-ribazole phosphatase: NS506_03111.
(8) Adenosine-GDP-cobinamide + alpha-Ribazole => Cobamide coenzyme. Cobamide coenzyme + GMP <=> Adenosine-GDP-cobinamide + alpha-Ribazole (R05223, EC 2.7.8.26). Catalysed by adenosylcobinamide-GDP ribazoletransferase: cobS (NS506_03257).

## Further reactions
- Cobalt-sirohydrochlorin => Cobalt-factor III. Cobalt-sirohydrochlorin + S-Adenosyl-L-methionine <=> Cobalt-factor III + S-Adenosyl-L-homocysteine (R05808, EC 2.1.1.151). Catalysed by precorrin-2 C20-methyltransferase / precorrin-3B C17-methyltransferase: cobA.
- Cobalt-precorrin 4 => Cobalt-precorrin 5A. Cobalt-precorrin 4 + S-Adenosyl-L-methionine <=> Cobalt-precorrin 5A + S-Adenosyl-L-homocysteine (R05810, EC 2.1.1.271). Catalysed by precorrin-4/cobalt-precorrin-4 C11-methyltransferase: cobM.
- Cobalt-precorrin 6 => Cobalt-dihydro-precorrin 6. Cobalt-precorrin 6 + NADH + H+ <=> Cobalt-dihydro-precorrin 6 + NAD+ (R05812, EC 1.3.1.106). Catalysed by precorrin-6A/cobalt-precorrin-6A reductase: NS506_05044.
- Cobalt-dihydro-precorrin 6 => Cobalt-precorrin 7. Cobalt-dihydro-precorrin 6 + S-Adenosyl-L-methionine <=> Cobalt-precorrin 7 + S-Adenosyl-L-homocysteine + CO2 (R07774, EC 2.1.1.196). Catalysed by precorrin-6B C5,15-methyltransferase / cobalt-precorrin-6B C5,C15-methyltransferase: cobL.
- Cobalt-precorrin 7 => Cobalt-precorrin 8. Cobalt-precorrin 7 + S-Adenosyl-L-methionine <=> Cobalt-precorrin 8 + S-Adenosyl-L-homocysteine (R07775, EC 2.1.1.289). Catalysed by precorrin-6B C5,15-methyltransferase / cobalt-precorrin-6B C5,C15-methyltransferase: cobL.
- Cobalt-precorrin 8 <=> Cobyrinate (R05814, EC 5.4.99.60). Catalysed by precorrin-8X/cobalt-precorrin-8 methylmutase: NS506_05037.
- Cobyrinate => Cob(II)yrinate a,c diamide. Cobyrinate + 2 L-Glutamine + 2 ATP + 2 H2O <=> Cob(II)yrinate a,c diamide + 2 L-Glutamate + 2 ADP + 2 Orthophosphate (R05815, EC 6.3.5.11). Catalysed by cobyrinic acid a,c-diamide synthase: NS506_06354.
- Cob(I)yrinate a,c diamide => Adenosyl cobyrinate a,c diamide. Cob(I)yrinate a,c diamide + ATP <=> Adenosyl cobyrinate a,c diamide + Triphosphate (R05220, EC 2.5.1.17). Catalysed by cob(I)alamin adenosyltransferase: mmaB; cob(I)alamin adenosyltransferase: NS506_06355.
- Uroporphyrinogen I => Coproporphyrinogen I. Uroporphyrinogen I <=> Coproporphyrinogen I + 4 CO2 (R04972, EC 4.1.1.37). Catalysed by uroporphyrinogen decarboxylase: hemE.
- Protoporphyrin => Magnesium protoporphyrin. ATP + Protoporphyrin + Magnesium cation + H2O <=> ADP + Orthophosphate + Magnesium protoporphyrin + 2 H+ (R03877, EC 6.6.1.1). Catalysed by magnesium chelatase subunit D: chlD (NS506_06356).
- Fe2+ => Fe3+. Oxygen + 4 Fe2+ + 4 H+ <=> 4 Fe3+ + 2 H2O (R00078, EC 1.16.3.1). Catalysed by bacterioferritin B: ftnA (NS506_00708); multicopper oxidase: NS506_06651.
- Biliverdin => Bilirubin. Bilirubin + Oxidised coenzyme F420-(gamma-Glu)n <=> Biliverdin + Reduced coenzyme F420-(gamma-Glu)n (R12481, EC 1.3.98.-). Catalysed by F420H(2)-dependent biliverdin reductase: NS506_05070.
- Heme => Heme O. Heme + H2O + trans,trans-Farnesyl diphosphate <=> Heme O + Diphosphate (R07411, EC 2.5.1.141). Catalysed by heme o synthase: cyoE (NS506_04207).
- Heme O => Heme A. Heme O + H2O + 2 Acceptor <=> Heme A + 2 Reduced acceptor (R07412, EC 1.17.99.9). Catalysed by heme a synthase: NS506_04235.
- Heme => Biliverdin + Fe2+. Heme + 6 Reduced ferredoxin + 3 Oxygen + 6 H+ <=> Biliverdin + Fe2+ + CO + 6 Oxidized ferredoxin + 3 H2O (R11579, EC 1.14.15.20). Catalysed by heme oxygenase (biliverdin-producing, ferredoxin): hmoX (NS506_00356).
- Heme => Biliverdin-IX-delta + Fe2+. Heme + 3 Reduced acceptor + 3 Oxygen <=> Biliverdin-IX-delta + CO + Fe2+ + 3 Acceptor + 3 H2O (R11816, EC 1.14.99.58). Catalysed by heme oxygenase (biliverdin-IX-beta and delta-forming): NS506_04460.
- Heme => Biliverdin-IX-beta + Fe2+. Heme + 3 Reduced acceptor + 3 Oxygen <=> Biliverdin-IX-beta + CO + Fe2+ + 3 Acceptor + 3 H2O (R11817, EC 1.14.99.58). Catalysed by heme oxygenase (biliverdin-IX-beta and delta-forming): NS506_04460.
- Cob(I)alamin => Cobamide coenzyme. ATP + Cob(I)alamin <=> Triphosphate + Cobamide coenzyme (R01492, EC 2.5.1.17). Catalysed by cob(I)alamin adenosyltransferase: mmaB; cob(I)alamin adenosyltransferase: NS506_06355.
- Cobinamide => Adenosyl cobinamide. ATP + Cobinamide <=> Triphosphate + Adenosyl cobinamide (R07268, EC 2.5.1.17). Catalysed by cob(I)alamin adenosyltransferase: mmaB; cob(I)alamin adenosyltransferase: NS506_06355.

## Modules complete in this genome
- Siroheme biosynthesis, glutamyl-tRNA => siroheme (M00846)
- Heme biosynthesis, bacteria, glutamyl-tRNA => coproporphyrin III => heme (M00926)
